EMBL GEMs Bacillus tuaregi Marseille P2489: Inorganic Ion Transport and Metabolism
Organism: Bacillus tuaregi Marseille P2489
28 reactions and 12 genes.
The model file names no subsystems; reactions are grouped by the subsystem or pathway that their identifiers have in BiGG, VMH, KEGG or MetaCyc, so a group may be only a fragment of its pathway.

- Arsenate + 2 Reduced glutathione -> Arsenite + Oxidized glutathione + H2O in the cytosol. Arsenate reductase (EC 1.20.4.1), encoded by WP_071393910.1.
- Calcium [cytosol] + Sodium [periplasm] <-> Sodium [cytosol] + Calcium [periplasm]. Calcium / sodium antiporter (1:1), encoded by WP_071394118.1.
- H+ [cytosol] + 2 Chloride [periplasm] -> 2 Chloride [cytosol] + H+ [periplasm]. Chloride transport out via proton antiport (2:1) (periplasm), no gene assigned.
- Reduced FMN + Methanesulfonate + O2 -> Formaldehyde + FMN + H+ + H2O + Sulfite in the cytosol. FMNH2-dependent monooxygenase (methanesulfonate) (EC 1.14.14.5), no gene assigned.
- Butanesulfonate + Reduced FMN + O2 -> Butanal + FMN + H+ + H2O + Sulfite in the cytosol. FMNH2-dependent monooxygenase (butanesulfonate) (EC 1.14.14.5), no gene assigned.
- ATP [cytosol] + H2O [cytosol] + Fe2+ [periplasm] -> ADP [cytosol] + Fe2+ [cytosol] + H+ [cytosol] + Phosphate [cytosol]. Iron (II) transport via ABC system (periplasm), encoded by WP_071393122.1 or WP_071396133.1.
- Fe2+ [periplasm] -> Fe2+ [cytosol]. Iron (+2) transport in via permease (no H+), encoded by WP_071395149.1.
- ATP [cytosol] + H2O [cytosol] + Hg2+ [cytosol] -> ADP [cytosol] + H+ [cytosol] + Phosphate [cytosol] + Hg2+ [periplasm]. Mercury (Hg+2) ABC transporter (periplasm), encoded by WP_081836702.1 or WP_084786750.1.
- ATP [cytosol] + H2O [cytosol] + Magnesium [periplasm] -> ADP [cytosol] + H+ [cytosol] + Magnesium [cytosol] + Phosphate [cytosol]. Magnesium (Mg+2) ABC transporter (ubtake, periplasm) (EC 3.6.3.2), encoded by WP_071393743.1 or WP_071396118.1.
- Mn2+ [periplasm] -> Mn2+ [cytosol]. Manganese transport in via permease (no H+), encoded by WP_071395149.1.
- ATP [cytosol] + H2O [cytosol] + Molybdate [periplasm] -> ADP [cytosol] + H+ [cytosol] + Molybdate [cytosol] + Phosphate [cytosol]. Molybdate transport via ABC system (periplasm) (EC 3.6.3.29), no gene assigned.
- Nitrous oxide [periplasm] <-> Nitrous oxide [cytosol]. Nitrious oxide transport (diffusion), spontaneous (no gene).
- Sodium [cytosol] + H+ [periplasm] -> H+ [cytosol] + Sodium [periplasm]. Sodium transport out via proton antiport (cytoplasm to periplasm), encoded by WP_071394054.1.
- Ammonium [periplasm] <-> Ammonium [cytosol]. Ammonia reversible transport (periplasm), spontaneous (no gene).
- ATP [cytosol] + H2O [cytosol] + Nickel [cytosol] -> ADP [cytosol] + H+ [cytosol] + Phosphate [cytosol] + Nickel [periplasm]. Nickle (Ni+2) ABC transporter (periplasm) (EC 3.6.3.24), encoded by WP_081836702.1 or WP_084786750.1.
- Nitric oxide [periplasm] <-> Nitric oxide [cytosol]. NO transport (diffusion), spontaneous (no gene).
- H+ [periplasm] + Phosphate [periplasm] <-> H+ [cytosol] + Phosphate [cytosol]. Phosphate reversible transport via symport (periplasm), encoded by WP_071393532.1.
- ATP [cytosol] + H2O [cytosol] + Sulfate [periplasm] -> ADP [cytosol] + H+ [cytosol] + Phosphate [cytosol] + Sulfate [cytosol]. Sulfate transport via ABC system (periplasm) (EC 3.6.3.25), no gene assigned.
- ATP [cytosol] + Cadmium [cytosol] + H2O [cytosol] -> ADP [cytosol] + H+ [cytosol] + Phosphate [cytosol] + Cadmium [periplasm]. Cadmium (Cd+2) ABC transporter (periplasm) (EC 3.6.3.46), encoded by WP_081836702.1 or WP_084786750.1.
- Cadmium [periplasm] -> Cadmium [cytosol]. Cadmium (+2) transport in via permease (no H+), encoded by WP_071395149.1.
- ATP [cytosol] + Co2+ [cytosol] + H2O [cytosol] -> ADP [cytosol] + H+ [cytosol] + Phosphate [cytosol] + Co2+ [periplasm]. Cobalt (Co+2) ABC transporter (periplasm), encoded by WP_081836702.1 or WP_084786750.1.
- Co2+ [periplasm] -> Co2+ [cytosol]. Cobalt transport in via permease (no H+), encoded by WP_071395149.1.
- ATP [cytosol] + Cu2+ [cytosol] + H2O [cytosol] -> ADP [cytosol] + H+ [cytosol] + Phosphate [cytosol] + Cu2+ [periplasm]. Copper (Cu+2) ABC transporter (periplasm) (EC 3.6.3.4), encoded by WP_081836702.1 or WP_084786750.1.
- Cu2+ [periplasm] -> Cu2+ [cytosol]. Copper transport in via permease (no H+), encoded by WP_071395149.1.
- H+ [periplasm] + Potassium [periplasm] -> H+ [cytosol] + Potassium [cytosol]. Potassium transport in via proton symport (periplasm), encoded by WP_071394306.1.
- Potassium [cytosol] + H+ [periplasm] -> H+ [cytosol] + Potassium [periplasm]. Potassium transport out via proton antiport (periplasm), encoded by WP_071394054.1.
- ATP [cytosol] + H2O [cytosol] + Zinc [cytosol] -> ADP [cytosol] + H+ [cytosol] + Phosphate [cytosol] + Zinc [periplasm]. Zinc (Zn+2) ABC transporter, efflux (periplasm) (EC 3.6.3.5), encoded by WP_081836702.1 or WP_084786750.1.
- Zinc [periplasm] -> Zinc [cytosol]. Zinc transport in via permease (no H+), encoded by WP_071395149.1.